Glycine, serine and threonine metabolism in Paracoccus saliphilus DSM 18447
Subsystem of EMBL GEMs Paracoccus saliphilus DSM 18447, a genome-scale metabolic model of Paracoccus saliphilus DSM 18447. It holds 3 reactions and 4 genes.
The model file names no subsystems; reactions are grouped by the subsystem or pathway that their identifiers have in BiGG, VMH, KEGG or MetaCyc, so a group may be only a fragment of its pathway.

1. Betaine-aldehyde dehydrogenase (BETALDHx), EC 1.2.1.8
   Betaine aldehyde + H2O + NAD+ → Glycine betaine + 2 H+ + NADH  (cytosol)
   Genes: WP_076523304.1 or WP_076524048.1

2. Glycine-cleavage complex (GCCa), EC 1.4.4.2
   Glycine + H+ + Lipoylprotein → CO2 + S Aminomethyldihydrolipoylprotein  (cytosol)
   Genes: WP_076527787.1

3. SER AL (SER_AL), EC 4.3.1.19
   L-Serine → H+ + Pyruvate + Ammonia  (cytosol)
   Genes: WP_076529042.1